# Alcoholic liver disease - Alexandromys fortis (reed vole)
KEGG pathway mfot04936
Organism: Alexandromys fortis (reed vole) (Eukaryotes > Animals > Mammals > Rodents)
Projected from a reference pathway through KEGG orthologs, so not all of it need apply to this organism.
Class: Human Diseases > Endocrine and metabolic disease

Alcoholic liver disease (ALD) refers to the damages to the liver and its functions due to alcohol overconsumption. It ranges from simple steatosis to steatohepatitis, cirrhosis, and even hepatocellular carcinoma. Alcohol consumption promotes liver inflammation by increasing the translocation of gut-derived endotoxins to the portal circulation and activating Kupffer cells to produce TNF-alpha through the LPS/Toll like receptor (TLR) 4 pathways. TNF-alpha induces hepatocellular damage. When alcohol intake is chronic and heavy, steatosis is caused via generation of acetaldehyde, reactive oxygen species (ROS) and ER stress. ROS inhibits key hepatic transcriptional regulators such as AMP-activated kinase (AMPK) and peroxisome proliferator-activated receptor alpha (PPAR-alpha), which are responsible for fatty acid oxidation and export via ACC and CPT-1. The blockade of AMPK also leads to overexpression of SREBP-1, resulting in an increase of de novo lipogenesis. Moreover, excessive intracellular ROS production induced by ethanol and its metabolite have a critical role in ethanol-induced apoptosis, which may be the critical process in the exacerbation of ALD. It is inferred that the apoptotic signal derived from ROS that was produced by NOX, is mainly transduced through the JNK and p38 MAPK pathways.

[Interactions and regulation (reference wiring, genes placed by orthology)]
  C2 activates C3.
  C3 activates C3ar1.
  C3ar1 indirectly activates Nfkb1/Rela.
  Nfkb1/Rela has lost its interaction with Nfkbia.
  Nfkb1/Rela induces expression of Tnf, Il1b, Il6 and Il12a/Il12b.
  126513419 [C5] activates C5ar1.
  C5ar1 indirectly activates Nfkb1/Rela.
  Cd14 activates Tlr4.
  Tlr4 activates the complex of Myd88/126496436 [MYD88] + Tirap.
  Ethanol activates C1qa/C1qb/C1qc.
  Ethanol indirectly activates Il17a.
  Il17a activates the complex of Il17ra + Il17rc.
  The complex of Il17ra + Il17rc indirectly activates Nfkbia.
  The complex of Ly96 + Tlr4 activates Ticam1.
  Ticam1 activates the complex of Traf3 + Traf6.
  Myd88/126496436 [MYD88] activates the complex of Irak1 + Irak4.
  The complex of Irak1 + Irak4 activates Traf6.
  Traf6 activates the complex of Map3k7 + 126515732 [MAP3K7IP1] + Tab2.
  The complex of Map3k7 + 126515732 [MAP3K7IP1] + Tab2 activates Chuk/Ikbkb/Ikbkg by phosphorylation.
  Chuk/Ikbkb/Ikbkg phosphorylates Nfkbia.
  Traf3 activates the complex of Tbk1 + Ikbke.
  The complex of Tbk1 + Ikbke activates Irf3 by phosphorylation.
  Irf3 induces expression of 126510709 [IFNA] group (126510709 [IFNA], 126510710 [IFNA], 126510711 [IFNA], 126510712 [IFNA], 126510718 [IFNA], 126510725 [IFNA], 126510729 [IFNA], 126510739 [IFNA], 126510740 [IFNA]) and Ifnb1.
  Nfkb1/Rela induces expression of 126506338 [CXCL1_2_3]/126506591 [CXCL1_2_3]/126506592 [CXCL1_2_3].
  Faslg activates Fas.
  Fas activates Fadd/126505976 [FADD].
  Fadd/126505976 [FADD] activates Casp8.
  Casp8 activates Casp3/126495899 [CASP3].
  Tnf activates Tnfrsf1a.
  Tnfrsf1a activates the complex of Fadd/126505976 [FADD] + Tradd and the complex of Ripk1 + Tradd.
  Tnfrsf1a indirectly activates Srebf1.
  The complex of Fadd/126505976 [FADD] + Tradd activates Casp8.
  The complex of Ripk1 + Tradd activates the complex of Map3k7 + Tab3 + Tab2.
  The complex of Map3k7 + Tab3 + Tab2 activates Chuk/Ikbkb/Ikbkg by phosphorylation.
  Srebf1 indirectly activates Srebf1.
  Srebf1 induces expression of Fasn, Acaca, 126503782 [SCD]/126503792 [SCD]/126503803 [SCD] and Lpin3/Lpin1/Lpin2.
  Tra2b/Tra2a activates Lpin3/Lpin1/Lpin2.
  Lpin3/Lpin1/Lpin2 activates the complex of Ppara + Ppargc1a.
  Lpin3/Lpin1/Lpin2 inhibits Srebf1.
  The complex of Ppara + Ppargc1a induces expression of Cpt1a, Acadvl, Acadm, Acox1/Acox3 and Fabp1.
  Adipoq activates Adipor2/Adipor1/126488530 [ADIPOR].
  Adipor2/Adipor1/126488530 [ADIPOR] indirectly activates Calcium cation.
  Calcium cation activates Camkk2.
  Camkk2 activates Prkaa1 group (Prkaa1, Prkaa2, Prkab2, Prkab1, Prkag3, Prkag1, Prkag2) by phosphorylation.
  Prkaa1 group activates Ppargc1a and Mlycd by phosphorylation.
  Prkaa1 group inhibits Acacb and Acaca by phosphorylation.
  Prkaa1 group activates NAD+.
  Prkaa1 group indirectly inhibits Srebf1.
  NAD+ activates Sirt1.
  Ethanol indirectly inhibits Adipor2/Adipor1/126488530 [ADIPOR] and Prkaa1 group.
  Ethanol activates Nox4.
  Nox4 activates Reactive oxygen species.
  Reactive oxygen species inhibits Akt2/Akt3/Akt1.
  Reactive oxygen species activates Map3k5, Map2k3/Map2k6 and Map3k14.
  Map3k5 activates Map2k4/Map2k7.
  Map2k4/Map2k7 activates Mapk8/Mapk10/Mapk9 by phosphorylation.
  Akt2/Akt3/Akt1 activates Ctnnb1 by phosphorylation.
  Akt2/Akt3/Akt1 inhibits Gsk3b by phosphorylation.
  Gsk3b inhibits Ctnnb1 by phosphorylation.
  Ctnnb1 activates Tcf7 group (Tcf7, Tcf7l1, Tcf7l2, Lef1).
  Tcf7 group induces expression of Ccnd1.
  Map2k3/Map2k6 activates Mapk12 group (Mapk12, Mapk11, Mapk13, Mapk14).
  Map3k14 activates Chuk/Ikbkb/Ikbkg.
  Nfkbia has lost its interaction with Rela/Nfkb1.
  Acetaldehyde indirectly inhibits Prkaa1 group.
  Malonyl-CoA inhibits Cpt1a/Cpt1b/Cpt1c.
  Reactive oxygen species indirectly inhibits Prkaa1 group.

[Genes]
  C1qa (126509825): complement C1q subcomponent subunit A [K03986]
  C1qb (126509872): complement C1q subcomponent subunit B [K03987]
  C1qc (126509794): complement C1q subcomponent subunit C [K03988]
  C2 (126495378): complement C2 isoform X1 [K01332; EC 3.4.21.43]
  C3 (126490398): complement C3 isoform X1 [K03990]
  C3ar1 (126514863): C3a anaphylatoxin chemotactic receptor [K04009]
  126513419: complement C5 [K03994]
  C5ar1 (126493341): C5a anaphylatoxin chemotactic receptor 1 [K04010]
  Lbp (126506989): lipopolysaccharide-binding protein [K05399]
  Cd14 (126493390): monocyte differentiation antigen CD14 [K04391]
  Ly96 (126501405): lymphocyte antigen 96 [K05400]
  Tlr4 (126507954): toll-like receptor 4 [K10160]
  Tirap (126487329): toll-interleukin 1 receptor (TIR) domain-containing adaptor protein [K05403]
  Myd88 (126501081): myeloid differentiation primary response protein MyD88 [K04729]
  126496436: myeloid differentiation primary response protein MyD88 [K04729]
  Irak4 (126492812): interleukin-1 receptor-associated kinase 4 isoform X1 [K04733; EC 2.7.11.1]
  Irak1 (126490221): interleukin-1 receptor-associated kinase 1 isoform X1 [K04730; EC 2.7.11.1]
  Traf6 (126504640): TNF receptor-associated factor 6 [K03175; EC 2.3.2.27]
  126515732: TAK1-binding protein 1 [K04403]
  Tab2 (126513299): TAK1-binding protein 2 [K04404]
  Map3k7 (126503643): mitogen-activated protein kinase kinase kinase 7 isoform X1 [K04427; EC 2.7.11.25]
  Chuk (126504083): inhibitor of nuclear factor kappa-B kinase subunit alpha [K04467; EC 2.7.11.10]
  Ikbkb (126504411): inhibitor of nuclear factor kappa-B kinase subunit beta [K07209; EC 2.7.11.10]
  Ikbkg (126490256): inhibitor of nuclear factor kappa-B kinase subunit gamma [K07210]
  Nfkbia (126499590): NF-kappa-B inhibitor alpha [K04734]
  Rela (126498562): transcription factor p65 isoform X1 [K04735]
  Nfkb1 (126502367): nuclear factor NF-kappa-B p105 subunit [K02580]
  Tnf (126494877): tumor necrosis factor [K03156]
  Il1b (126496850): interleukin-1 beta [K04519]
  Il6 (126491159): interleukin-6 [K05405]
  Il12a (126504946): interleukin-12 subunit alpha [K05406]
  Il12b (126499523): interleukin-12 subunit beta [K05425]
  Ticam1 (126490323): toll-like receptor adapter molecule 1 [K05842]
  Traf3 (126509072): TNF receptor-associated factor 3 [K03174]
  Ikbke (126504983): inhibitor of nuclear factor kappa-B kinase subunit epsilon [K07211; EC 2.7.11.10]
  Tbk1 (126515694): serine/threonine-protein kinase TBK1 [K05410; EC 2.7.11.10]
  Irf3 (126488203): interferon regulatory factor 3 isoform X1 [K05411]
  126510709: interferon alpha-12-like [K05414]
  126510710: interferon alpha-12-like [K05414]
  126510711: interferon alpha-12-like [K05414]
  126510712: interferon alpha-12-like [K05414]
  126510718: interferon alpha-12-like [K05414]
  126510725: interferon alpha-1-like [K05414]
  126510729: interferon alpha-1-like [K05414]
  126510739: interferon alpha-12-like [K05414]
  126510740: interferon alpha-12-like [K05414]
  Ifnb1 (126510741): interferon beta [K05415]
  Il17a (126489678): interleukin-17A [K05489]
  Il17ra (126514877): interleukin-17 receptor A [K05164]
  Il17rc (126505468): interleukin-17 receptor C isoform X1 [K05166]
  126506338: C-X-C motif chemokine 3-like [K05505]
  126506591: C-X-C motif chemokine 2-like [K05505]
  126506592: growth-regulated alpha protein [K05505]
  Faslg (126511310): tumor necrosis factor ligand superfamily member 6 [K04389]
  Fas (126511231): tumor necrosis factor receptor superfamily member 6 [K04390]
  126505976: FAS-associated death domain protein [K02373]
  Fadd (126498470): FAS-associated death domain protein [K02373]
  Tnfrsf1a (126514827): tumor necrosis factor receptor superfamily member 1A [K03158]
  Tradd (126502907): tumor necrosis factor receptor type 1-associated DEATH domain protein [K03171]
  Casp8 (126511842): caspase-8 isoform X1 [K04398; EC 3.4.22.61]
  126495899: caspase-3-like isoform X1 [K02187; EC 3.4.22.56]
  Casp3 (126504830): caspase-3 isoform X1 [K02187; EC 3.4.22.56]
  Ripk1 (126501520): receptor-interacting serine/threonine-protein kinase 1 [K02861; EC 2.7.11.1]
  Tab3 (126492099): TAK1-binding protein 3 [K12793]
  Srebf1 (126514707): sterol regulatory element-binding protein 1 isoform X1 [K07197]
  Fasn (126500521): fatty acid synthase [K00665; EC 2.3.1.85]
  Acaca (126487013): acetyl-CoA carboxylase 1 isoform X1 [K11262; EC 6.4.1.2, 6.3.4.14, 2.1.3.15]
  126503782: acyl-CoA desaturase 3 isoform X1 [K00507; EC 1.14.19.1]
  126503792: acyl-CoA desaturase 1 isoform X1 [K00507; EC 1.14.19.1]
  126503803: stearoyl-CoA desaturase 2 isoform X1 [K00507; EC 1.14.19.1]
  Lpin3 (126507066): phosphatidate phosphatase LPIN3 isoform X1 [K15728; EC 3.1.3.4]
  Lpin1 (126501257): phosphatidate phosphatase LPIN1 isoform X1 [K15728; EC 3.1.3.4]
  Lpin2 (126516050): phosphatidate phosphatase LPIN2 isoform X1 [K15728; EC 3.1.3.4]
  Sirt1 (126500845): NAD-dependent protein deacetylase sirtuin-1 isoform X1 [K11411; EC 2.3.1.286]
  Tra2b (126504204): transformer-2 protein homolog beta isoform X1 [K12897]
  Tra2a (126491138): transformer-2 protein homolog alpha isoform X1 [K12897]
  Adipoq (126512286): adiponectin [K07296]
  Adipor2 (126505442): adiponectin receptor protein 2 [K07297]
  126488530: LOW QUALITY PROTEIN: adiponectin receptor protein 1-like [K07297]
  Adipor1 (126504976): adiponectin receptor protein 1 [K07297]
  Camkk2 (126504174): calcium/calmodulin-dependent protein kinase kinase 2 isoform X1 [K07359; EC 2.7.11.17]
  Prkaa1 (126499666): 5'-AMP-activated protein kinase catalytic subunit alpha-1 isoform X1 [K07198; EC 2.7.11.31]
  Prkaa2 (126498016): 5'-AMP-activated protein kinase catalytic subunit alpha-2 isoform X1 [K07198; EC 2.7.11.31]
  Prkab2 (126490093): 5'-AMP-activated protein kinase subunit beta-2 isoform X1 [K07199]
  Prkab1 (126511686): 5'-AMP-activated protein kinase subunit beta-1 [K07199]
  Prkag3 (126492941): 5'-AMP-activated protein kinase subunit gamma-3 [K07200]
  Prkag1 (126493763): 5'-AMP-activated protein kinase subunit gamma-1 [K07200]
  Prkag2 (126489412): 5'-AMP-activated protein kinase subunit gamma-2 isoform X1 [K07200]
  Foxo1 (126499179): forkhead box protein O1 [K07201]
  Foxo3 (126487590): forkhead box protein O3 [K09408]
  Ppargc1a (126506240): peroxisome proliferator-activated receptor gamma coactivator 1-alpha [K07202]
  Ppara (126491970): peroxisome proliferator-activated receptor alpha [K07294]
  Cpt1a (126498390): carnitine O-palmitoyltransferase 1, liver isoform [K08765; EC 2.3.1.21]
  Acadvl (126513897): very long-chain specific acyl-CoA dehydrogenase, mitochondrial [K09479; EC 1.3.8.9]
  Acadm (126506150): medium-chain specific acyl-CoA dehydrogenase, mitochondrial [K00249; EC 1.3.8.7]
  Acox1 (126500548): peroxisomal acyl-coenzyme A oxidase 1 isoform X1 [K00232; EC 1.3.3.6]
  Acox3 (126500818): peroxisomal acyl-coenzyme A oxidase 3 [K00232; EC 1.3.3.6]
  Fabp1 (126491045): fatty acid-binding protein, liver [K08750]
  126488345: alcohol dehydrogenase 1 isoform X1 [K13951; EC 1.1.1.1]
  126496003: alcohol dehydrogenase 1-like [K13951; EC 1.1.1.1]
  126491271: alcohol dehydrogenase 1C isoform X1 [K13951; EC 1.1.1.1]
  Adh7 (126491273): all-trans-retinol dehydrogenase [NAD(+)] ADH7 [K13951; EC 1.1.1.1]
  Adh4 (126488344): all-trans-retinol dehydrogenase [NAD(+)] ADH4 isoform X1 [K13980; EC 1.1.1.1]
  126512462: alcohol dehydrogenase class-3 [K00121; EC 1.1.1.284, 1.1.1.1]
  126488347: alcohol dehydrogenase class-3-like [K00121; EC 1.1.1.284, 1.1.1.1]
  126488339: alcohol dehydrogenase 6 isoform X1 [K13952; EC 1.1.1.1]
  Aldh3a2 (126514623): LOW QUALITY PROTEIN: aldehyde dehydrogenase family 3 member A2 [K00128; EC 1.2.1.3]
  Aldh1b1 (126509875): aldehyde dehydrogenase X, mitochondrial [K00128; EC 1.2.1.3]
  Aldh2 (126511638): aldehyde dehydrogenase, mitochondrial [K00128; EC 1.2.1.3]
  Aldh7a1 (126487857): alpha-aminoadipic semialdehyde dehydrogenase [K14085; EC 1.2.1.31, 1.2.1.8, 1.2.1.3]
  Aldh9a1 (126511267): 4-trimethylaminobutyraldehyde dehydrogenase [K00149; EC 1.2.1.47, 1.2.1.3]
  Cyp2e1 (126498260): cytochrome P450 2E1 [K07415; EC 1.14.14.-]
  Acacb (126487966): acetyl-CoA carboxylase 2 isoform X1 [K01946; EC 6.4.1.2, 6.3.4.14, 2.1.3.15]
  Mlycd (126502842): malonyl-CoA decarboxylase, mitochondrial [K01578; EC 4.1.1.9]
  Cpt1b (126493333): carnitine O-palmitoyltransferase 1, muscle isoform [K19523; EC 2.3.1.21]
  Cpt1c (126488168): carnitine O-palmitoyltransferase 1, brain isoform isoform X1 [K19524; EC 2.3.1.21]
  Nox4 (126491513): NADPH oxidase 4 isoform X1 [K21423; EC 1.6.3.-]
  Akt2 (126492538): RAC-beta serine/threonine-protein kinase [K04456; EC 2.7.11.1]
  Akt3 (126502126): RAC-gamma serine/threonine-protein kinase isoform X1 [K04456; EC 2.7.11.1]
  Akt1 (126509082): RAC-alpha serine/threonine-protein kinase [K04456; EC 2.7.11.1]
  Gsk3b (126505874): glycogen synthase kinase-3 beta [K03083; EC 2.7.11.26]
  Ctnnb1 (126501053): catenin beta-1 [K02105]
  Tcf7 (126510979): transcription factor 7 isoform X1 [K02620]
  Tcf7l1 (126493279): transcription factor 7-like 1 isoform X1 [K04490]
  Tcf7l2 (126505923): transcription factor 7-like 2 isoform X1 [K04491]
  Lef1 (126509833): lymphoid enhancer-binding factor 1 isoform X1 [K04492]
  Ccnd1 (126498427): G1/S-specific cyclin-D1 [K04503]
  Map3k5 (126511959): mitogen-activated protein kinase kinase kinase 5 [K04426; EC 2.7.11.25]
  Map2k4 (126513961): dual specificity mitogen-activated protein kinase kinase 4 isoform X1 [K04430; EC 2.7.12.2]
  Map2k7 (126491615): dual specificity mitogen-activated protein kinase kinase 7 isoform X1 [K04431; EC 2.7.12.2]
  Mapk8 (126500615): mitogen-activated protein kinase 8 isoform X1 [K04440; EC 2.7.11.24]
  Mapk10 (126509741): mitogen-activated protein kinase 10 isoform X1 [K04440; EC 2.7.11.24]
  Mapk9 (126511413): mitogen-activated protein kinase 9 isoform X1 [K04440; EC 2.7.11.24]
  Map2k3 (126514653): dual specificity mitogen-activated protein kinase kinase 3 isoform X1 [K04432; EC 2.7.12.2]
  Map2k6 (126500469): dual specificity mitogen-activated protein kinase kinase 6 isoform X1 [K04433; EC 2.7.12.2]
  Mapk12 (126492719): mitogen-activated protein kinase 12 isoform X1 [K04441; EC 2.7.11.24]
  Mapk11 (126492755): mitogen-activated protein kinase 11 isoform X1 [K04441; EC 2.7.11.24]
  Mapk13 (126501977): mitogen-activated protein kinase 13 isoform X1 [K04441; EC 2.7.11.24]
  Mapk14 (126502008): mitogen-activated protein kinase 14 isoform X1 [K04441; EC 2.7.11.24]
  Map3k14 (126510438): mitogen-activated protein kinase kinase kinase 14 [K04466; EC 2.7.11.25]

[Compounds on the reference map, across all species]
NAD+; NADPH; NADP+; Acetyl-CoA; Acetate; Acyl-CoA; Calcium cation; Malonyl-CoA; Acetaldehyde; Ethanol; Reactive oxygen species

[Related pathways]
  Fatty acid biosynthesis; Fatty acid degradation; Biosynthesis of unsaturated fatty acids; Spliceosome; MAPK signaling pathway; NF-kappa B signaling pathway; AMPK signaling pathway; Apoptosis; Wnt signaling pathway; Complement and coagulation cascades; Toll-like receptor signaling pathway; IL-17 signaling pathway; TNF signaling pathway; Adipocytokine signaling pathway; Alcoholism; Hepatocellular carcinoma
